A KEGG organism pathway
Organism: Deinococcus radiophilus (Prokaryotes > Bacteria > Deinococcota > Deinococcus)
Projected from a reference pathway through KEGG orthologs, so not all of it need apply to this organism.

[Genes]
* LMT64_07935: 3'-5' exonuclease [K02342; EC 2.7.7.7]
* dnaE (LMT64_09310): DNA polymerase III subunit alpha [K02337; EC 2.7.7.7]
* dnaX (LMT64_04760): DNA polymerase III subunit gamma/tau [K02343; EC 2.7.7.7]
* holA (LMT64_05625): DNA polymerase III subunit delta [K02340; EC 2.7.7.7]
* dnaN (LMT64_09860): DNA polymerase III subunit beta [K02338; EC 2.7.7.7]
* dnaB (LMT64_08455): replicative DNA helicase [K02314; EC 5.6.2.3]
* dnaG (LMT64_10055): DNA primase [K02316; EC 2.7.7.101]
* ssb (LMT64_00330): single-stranded DNA-binding protein [K03111]
* rnhA (LMT64_01935): ribonuclease HI [K03469; EC 3.1.26.4]
* LMT64_02205: ribonuclease HII [K03470; EC 3.1.26.4]
* polA (LMT64_04740): DNA polymerase I [K02335; EC 2.7.7.7]
* ligA (LMT64_03985): NAD-dependent DNA ligase LigA [K01972; EC 6.5.1.2]

This pathway is DNA replication - Deinococcus radiophilus.
KEGG pathway drd03030
Class: Genetic Information Processing > Replication and repair
